Dimethylallyl diphosphate biosynthesis in Methyloceanibacter methanicus

Class: Isoprenoid biosynthesis. Proteins placed by automatic annotation (unreviewed entries).

Sub-pathway: dimethylallyl diphosphate from (2E)-4-hydroxy-3-methylbutenyl diphosphate
Step 1 of 1: 4-hydroxy-3-methylbut-2-enyl diphosphate reductase (EC 1.17.7.4). Genes: ispH (AUC68_14375, A0A1E3W4M1)
  dimethylallyl diphosphate + 2 oxidized [2Fe-2S]-[ferredoxin] + H2O = (2E)-4-hydroxy-3-methylbut-2-enyl diphosphate + 2 reduced [2Fe-2S]-[ferredoxin] + 2 H(+) [RHEA:24825]
  isopentenyl diphosphate + 2 oxidized [2Fe-2S]-[ferredoxin] + H2O = (2E)-4-hydroxy-3-methylbut-2-enyl diphosphate + 2 reduced [2Fe-2S]-[ferredoxin] + 2 H(+) [RHEA:24488]

Sub-pathway: dimethylallyl diphosphate from isopentenyl diphosphate
Step 1 of 1: isopentenyl-diphosphate Delta-isomerase (EC 5.3.3.2). Genes: idi (AUC68_04065, A0A1E3W062)
  isopentenyl diphosphate = dimethylallyl diphosphate [RHEA:23284]
